# Lipopolysaccharide biosynthesis - Helicobacter cholecystus
KEGG pathway hcl00540
Organism: Helicobacter cholecystus (Prokaryotes > Bacteria > Campylobacterota > Helicobacter)
Derived from the reference map by orthology, which does not show that the pathway is active here.
Class: Metabolism > Glycan biosynthesis and metabolism

## KDO2-lipid A biosynthesis, Raetz pathway, LpxL-LpxM type (module M00060, partly present)
(1) UDP-N-acetyl-alpha-D-glucosamine => UDP-3-O-(3-hydroxytetradecanoyl)-N-acetylglucosamine. (3R)-3-Hydroxytetradecanoyl-[acyl-carrier protein] + UDP-N-acetyl-alpha-D-glucosamine <=> Acyl-carrier protein + UDP-3-O-(3-hydroxytetradecanoyl)-N-acetylglucosamine (R04567, EC 2.3.1.129). Catalysed by UDP-N-acetylglucosamine acyltransferase: lpxA (NCTC13205_00948).
(2) UDP-3-O-(3-hydroxytetradecanoyl)-N-acetylglucosamine => UDP-3-O-(3-hydroxytetradecanoyl)-D-glucosamine. UDP-3-O-(3-hydroxytetradecanoyl)-N-acetylglucosamine + H2O <=> UDP-3-O-(3-hydroxytetradecanoyl)-D-glucosamine + Acetate (R04587, EC 3.5.1.108). Catalysed by UDP-3-O-[3-hydroxymyristoyl] N-acetylglucosamine deacetylase: lpxC (NCTC13205_01037).
(3) UDP-3-O-(3-hydroxytetradecanoyl)-D-glucosamine => UDP-2,3-bis(3-hydroxytetradecanoyl)glucosamine. UDP-3-O-(3-hydroxytetradecanoyl)-D-glucosamine + (3R)-3-Hydroxytetradecanoyl-[acyl-carrier protein] <=> UDP-2,3-bis(3-hydroxytetradecanoyl)glucosamine + Acyl-carrier protein (R04550, EC 2.3.1.191). Catalysed by UDP-3-O-[3-hydroxymyristoyl] glucosamine N-acyltransferase: lpxD (NCTC13205_00720).
(4) UDP-2,3-bis(3-hydroxytetradecanoyl)glucosamine => Lipid X. UDP-2,3-bis(3-hydroxytetradecanoyl)glucosamine + H2O <=> UMP + Lipid X (R04549, EC 3.6.1.54). Catalysed by UDP-2,3-diacylglucosamine hydrolase: NCTC13205_01242.
(5) UDP-2,3-bis(3-hydroxytetradecanoyl)glucosamine + Lipid X => Lipid A disaccharide. UDP-2,3-bis(3-hydroxytetradecanoyl)glucosamine + Lipid X <=> UDP + Lipid A disaccharide (R04606, EC 2.4.1.182). Catalysed by lipid-A-disaccharide synthase: lpxB (NCTC13205_00432).
(6) Lipid A disaccharide => 2,3,2'3'-Tetrakis(3-hydroxytetradecanoyl)-D-glucosaminyl-1,6-beta-D-glucosamine 1,4'-bisphosphate. ATP + Lipid A disaccharide <=> ADP + 2,3,2'3'-Tetrakis(3-hydroxytetradecanoyl)-D-glucosaminyl-1,6-beta-D-glucosamine 1,4'-bisphosphate (R04657, EC 2.7.1.130). Catalysed by tetraacyldisaccharide 4'-kinase: lpxK (NCTC13205_00785).
(7) 2,3,2'3'-Tetrakis(3-hydroxytetradecanoyl)-D-glucosaminyl-1,6-beta-D-glucosamine 1,4'-bisphosphate => 3-Deoxy-D-manno-octulosonyl-lipid IV(A). 2,3,2'3'-Tetrakis(3-hydroxytetradecanoyl)-D-glucosaminyl-1,6-beta-D-glucosamine 1,4'-bisphosphate + CMP-3-deoxy-D-manno-octulosonate <=> 3-Deoxy-D-manno-octulosonyl-lipid IV(A) + CMP (R04658, EC 2.4.99.12). Catalysed by 3-deoxy-D-manno-octulosonic-acid transferase: waaA (NCTC13205_01025).
(8) 3-Deoxy-D-manno-octulosonyl-lipid IV(A) => KDO2-lipid IVA. 3-Deoxy-D-manno-octulosonyl-lipid IV(A) + CMP-3-deoxy-D-manno-octulosonate <=> KDO2-lipid IVA + CMP (R05074, EC 2.4.99.13). Catalysed by 3-deoxy-D-manno-octulosonic-acid transferase: waaA.
(9) KDO2-lipid IVA => Lauroyl-KDO2-lipid IV(A). Dodecanoyl-[acyl-carrier protein] + KDO2-lipid IVA <=> Lauroyl-KDO2-lipid IV(A) + Acyl-carrier protein (R05146, EC 2.3.1.241). Catalysed by Kdo2-lipid IVA lauroyltransferase/acyltransferase: NCTC13205_00710.
(10) Lauroyl-KDO2-lipid IV(A) => KDO2-lipid A. Reaction R05075. No gene is listed for this step.

## Further reactions
* 1-Dephospho-KDO2-lipid A => 1-PEtN-KDO2-lipid A. Phosphatidylethanolamine + 1-Dephospho-KDO2-lipid A <=> Diacylglycerol + 1-PEtN-KDO2-lipid A (R12202, EC 2.7.8.43). Catalysed by lipid A ethanolaminephosphotransferase: eptA (NCTC13205_00719).
* 4'-Dephosphorylated 1-PEtN-KDO-lipid A => H. pylori KDO-lipid A. 4'-Dephosphorylated 1-PEtN-KDO-lipid A + H2O <=> H. pylori KDO-lipid A + (R)-3-(Tetradecanoyloxy)hexadecanoic acid (R12204, EC 3.1.1.-). Catalysed by lipid A 3-O-deacylase: NCTC13205_00380.
* KDO2-lipid A => KDO2-lipid A 1-(2-aminoethyl diphosphate). Phosphatidylethanolamine + KDO2-lipid A <=> Diacylglycerol + KDO2-lipid A 1-(2-aminoethyl diphosphate) (R11555, EC 2.7.8.43). Catalysed by lipid A ethanolaminephosphotransferase: eptA.
* KDO2-lipid A 1-(2-aminoethyl diphosphate) => KDO2-lipid A 1,4'-bis(2-aminoethyl diphosphate). Phosphatidylethanolamine + KDO2-lipid A 1-(2-aminoethyl diphosphate) <=> Diacylglycerol + KDO2-lipid A 1,4'-bis(2-aminoethyl diphosphate) (R11557, EC 2.7.8.43). Catalysed by lipid A ethanolaminephosphotransferase: eptA.
* KDO2-lipid A => 3'-O-Deacylated KDO2-lipid A. KDO2-lipid A + H2O <=> 3'-O-Deacylated KDO2-lipid A + (R)-3-(Tetradecanoyloxy)tetradecanoic acid (R12196, EC 3.1.1.-). Catalysed by lipid A 3-O-deacylase: NCTC13205_00380.
* D-Arabinose 5-phosphate => 3-Deoxy-D-manno-octulosonate 8-phosphate. 3-Deoxy-D-manno-octulosonate 8-phosphate + Orthophosphate <=> Phosphoenolpyruvate + D-Arabinose 5-phosphate + H2O (R03254, EC 2.5.1.55). Catalysed by 2-dehydro-3-deoxyphosphooctonate aldolase (KDO 8-P synthase): kdsA (NCTC13205_00813).
* 3-Deoxy-D-manno-octulosonate 8-phosphate => 3-Deoxy-D-manno-octulosonate. 3-Deoxy-D-manno-octulosonate 8-phosphate + H2O <=> 3-Deoxy-D-manno-octulosonate + Orthophosphate (R03350, EC 3.1.3.45). Catalysed by 3-deoxy-D-manno-octulosonate 8-phosphate phosphatase (KDO 8-P phosphatase): kdsC (NCTC13205_00352).
* 3-Deoxy-D-manno-octulosonate => CMP-3-deoxy-D-manno-octulosonate. CTP + 3-Deoxy-D-manno-octulosonate <=> Diphosphate + CMP-3-deoxy-D-manno-octulosonate (R03351, EC 2.7.7.38). Catalysed by 3-deoxy-manno-octulosonate cytidylyltransferase (CMP-KDO synthetase): kdsB (NCTC13205_00222).
* Sedoheptulose 7-phosphate <=> D-glycero-beta-D-manno-Heptose 7-phosphate (R05645, EC 5.3.1.28). Catalysed by D-sedoheptulose 7-phosphate isomerase: gmhA (NCTC13205_00421).
* D-glycero-beta-D-manno-Heptose 7-phosphate => D-glycero-beta-D-manno-Heptose 1,7-bisphosphate. ATP + D-glycero-beta-D-manno-Heptose 7-phosphate <=> ADP + D-glycero-beta-D-manno-Heptose 1,7-bisphosphate (R05646, EC 2.7.1.167). Catalysed by D-beta-D-heptose 7-phosphate kinase / D-beta-D-heptose 1-phosphate adenosyltransferase: waaE (NCTC13205_00422).
* D-glycero-beta-D-manno-Heptose 1,7-bisphosphate => D-glycero-beta-D-manno-Heptose 1-phosphate. D-glycero-beta-D-manno-Heptose 1,7-bisphosphate + H2O <=> D-glycero-beta-D-manno-Heptose 1-phosphate + Orthophosphate (R05647, EC 3.1.3.82). Catalysed by D-glycero-D-manno-heptose 1,7-bisphosphate phosphatase: gmhB (NCTC13205_00424).
* D-glycero-beta-D-manno-Heptose 1-phosphate => ADP-D-glycero-beta-D-manno-heptose. ATP + D-glycero-beta-D-manno-Heptose 1-phosphate <=> Diphosphate + ADP-D-glycero-beta-D-manno-heptose (R05644, EC 2.7.7.70). Catalysed by D-beta-D-heptose 7-phosphate kinase / D-beta-D-heptose 1-phosphate adenosyltransferase: waaE.
* ADP-D-glycero-beta-D-manno-heptose <=> ADP-L-glycero-beta-D-manno-heptose (R05176, EC 5.1.3.20). Catalysed by ADP-L-glycero-D-manno-heptose 6-epimerase: hldD (NCTC13205_00423).
* Sedoheptulose 7-phosphate <=> D-glycero-alpha-D-manno-Heptose 7-phosphate (R09769, EC 5.3.1.28). Catalysed by D-sedoheptulose 7-phosphate isomerase: gmhA.
* D-glycero-alpha-D-manno-Heptose 1,7-bisphosphate => D-glycero-alpha-D-manno-Heptose 1-phosphate. D-glycero-alpha-D-manno-Heptose 1,7-bisphosphate + H2O <=> D-glycero-alpha-D-manno-Heptose 1-phosphate + Orthophosphate (R09771, EC 3.1.3.83). Catalysed by D-glycero-D-manno-heptose 1,7-bisphosphate phosphatase: gmhB.
* Octadecanoyl-[acyl-carrier protein] + H. pylori KDO2-lipid IVA <=> Stearoyl-KDO2-lipid IVA + Acyl-carrier protein (R12193, EC 2.3.1.-). Catalysed by Kdo2-lipid IVA lauroyltransferase/acyltransferase: NCTC13205_00710.
* D-Arabinose 5-phosphate <=> D-Ribulose 5-phosphate (R01530, EC 5.3.1.13). Catalysed by arabinose-5-phosphate isomerase: kpsF (NCTC13205_00957).
* 3-Deoxy-D-manno-octulosonyl-lipid IV(A) + CMP-3-deoxy-D-manno-octulosonate <=> Di[3-deoxy-D-manno-octulosonyl]-lipid IV(A) + CMP (R06285, EC 2.4.99.13). Catalysed by 3-deoxy-D-manno-octulosonic-acid transferase: waaA.

## Other genes on the map
* waaC (NCTC13205_00711): putative lipopolysaccharide heptosyltransferase [K02841; EC 2.4.99.23]
* rfaF (NCTC13205_00278): ADP-heptose:LPS heptosyltransferase [K02843; EC 2.4.99.24]
* cptA (NCTC13205_01108): sulfatase domain-containing protein [K19353; EC 2.7.8.-]
* rfaL (NCTC13205_01337): O-antigen polymerase [K02847; EC 2.4.99.26]
